Carbohydrate-active enzymes of one genome, by CAZy family (locus or protein name [GenBank protein]).
GlycosylTransferases (GT) in 39 proteins

GT1 (1): MB9_1486 [CEL25122.1]
GT2 (18): MB9_1693 [CEL25328.1]; MB9_1002 [CEL24641.1]; MB9_1242 [CEL24880.1]; MB9_0832 [CEL24473.1]; MB9_1010 [CEL24649.1]; MB9_1727 [CEL25362.1]; MB9_1008 [CEL24647.1]; MB9_1687 (fragment) [CEL25322.1]; MB9_1691 [CEL25326.1]; MB9_1235 [CEL24873.1]; MB9_1348 [CEL24985.1]; MB9_1495 [CEL25131.1]; MB9_1383 (fragment) [CEL25020.1]; MB9_1237 [CEL24875.1]; MB9_1496 [CEL25132.1]; MB9_1016 [CEL24655.1]; MB9_1243 [CEL24881.1]; MB9_0197 [CEL23852.1]
GT2+GT1 (1): MB9_1707 [CEL25342.1]
GT4 (13): MB9_1497 [CEL25133.1]; MB9_1009 [CEL24648.1]; MB9_1014 [CEL24653.1]; MB9_1013 [CEL24652.1]; MB9_1364 [CEL25001.1]; MB9_0837 [CEL24478.1]; MB9_1239 [CEL24877.1]; MB9_1366 [CEL25003.1]; MB9_1502 [CEL25138.1]; MB9_1015 [CEL24654.1]; MB9_1363 [CEL25000.1]; MB9_1011 [CEL24650.1]; MB9_1238 [CEL24876.1]
GT8 (1): MB9_1724 (fragment) [CEL25359.1]
GT28 (1): MB9_0337 [CEL23985.1]
GT66 (2): MB9_1491 [CEL25127.1]; MB9_1751 [CEL25386.1]
GT81 (1): MB9_2326 [CEL25937.1]

This is Methanobacterium formicicum isolate Mb9.